Pathway: Nitrogen metabolism - Nitrosomonas europaea
KEGG pathway neu00910
Organism: Nitrosomonas europaea (Prokaryotes > Bacteria > Betaproteobacteria > Nitrosomonas)
Genes are placed on KEGG's reference pathway by orthology. The organism may not use every step.
Class: Metabolism > Energy metabolism

[Nitrification, ammonia => nitrite (module M00528, complete in this genome)]
1) Ammonia => Hydroxylamine. Ammonia + Oxygen + Ubiquinol <=> Hydroxylamine + H2O + Ubiquinone (R00148, EC 1.14.99.39). Catalysed by methane/ammonia monooxygenase subunit B: amoB1 (NE0943), amoB2 (NE2062); methane/ammonia monooxygenase subunit C: amoC1 (NE0945), amoC3 (NE1411), amoC2 (NE2064).
2) Hydroxylamine => Nitrite. Hydroxylamine + H2O + 4 Ferricytochrome c <=> Nitrite + 4 Ferrocytochrome c + 5 H+ (R10164, EC 1.7.2.6). Catalysed by hydroxylamine dehydrogenase: hao2 (NE0962), hao1 (NE2044), hao3 (NE2339).

[Denitrification, nitrate => nitrogen (module M00529, partly present)]
1) Nitrate <=> Nitrite. Reaction R00798. No gene is listed for this step.
2) Nitrite => Nitric oxide. Nitric oxide + H2O + Ferricytochrome c <=> Nitrite + Ferrocytochrome c + H+ (R00783, EC 1.7.2.1). Catalysed by nitrite reductase (NO-forming): aniA (NE0924). Alternatively: Nitric oxide + H2O + Oxidized azurin <=> Nitrite + Reduced azurin + H+ (R00785, EC 1.7.2.1). Catalysed by nitrite reductase (NO-forming): aniA.
3) Nitric oxide => Nitrous oxide. 2 Nitric oxide + 2 Ferrocytochrome c + 2 H+ <=> Nitrous oxide + 2 Ferricytochrome c + H2O (R00294, EC 1.7.2.5). Catalysed by nitric oxide reductase subunit C: NE2003; nitric oxide reductase subunit B: norB (NE2004).
4) Nitrous oxide => Nitrogen. Reaction R02804. No gene is listed for this step.

[Further reactions]
* Ammonia => L-Glutamine. ATP + L-Glutamate + Ammonia <=> ADP + Orthophosphate + L-Glutamine (R00253, EC 6.3.1.2). Catalysed by glutamine synthetase: glnA1 (NE0504).
* L-Glutamate <=> Ammonia. L-Glutamate + NADP+ + H2O <=> 2-Oxoglutarate + Ammonia + NADPH + H+ (R00248, EC 1.4.1.4). Catalysed by glutamate dehydrogenase (NADP+): gdhA (NE1616).
* CO2 => HCO3-. HCO3- + H+ <=> CO2 + H2O (R10092, EC 4.2.1.1). Catalysed by carbonic anhydrase: NE1926; carbonic anhydrase: cah (NE0606).

[Other genes on the map]
* amoA1 (NE0944): Ammonia monooxygenase [K10944; EC 1.14.18.3]
* amoA2 (NE2063): Ammonia monooxygenase, subunit A [K10944; EC 1.14.18.3]

[Modules complete in this genome]
* Nitrification, ammonia => nitrite (M00528)
